Cellular respiration > oxidative phosphorylation > alternative NAD(P)H dehydrogenase activities > alternative oxidase (AOx)
Amborella trichopoda, MapMan bin assignment (PLAZA 5.0)

Identifier: 2.4.2.2
Parent bin: Cellular respiration > oxidative phosphorylation > alternative NAD(P)H dehydrogenase activities

Genes assigned to this bin (2):
- ATR0782G153
- ATR0829G151
